Aminobenzoate degradation - Alloalcanivorax dieselolei
KEGG pathway adi00627
Organism: Alloalcanivorax dieselolei (Prokaryotes > Bacteria > other Gammaproteobacteria > Alloalcanivorax)
Projected from a reference pathway through KEGG orthologs, so not all of it need apply to this organism.
Class: Metabolism > Xenobiotics biodegradation and metabolism

Reactions
- Benzoyl phosphate => Benzoate. Benzoyl phosphate + H2O <=> Benzoate + Orthophosphate (R01421, EC 3.6.1.7). Catalysed by acylphosphatase: B5T_01877.
- 4-Hydroxybenzoate => 4-Hydroxybenzoyl-CoA. ATP + 4-Hydroxybenzoate + CoA <=> AMP + Diphosphate + 4-Hydroxybenzoyl-CoA (R01300, EC 6.2.1.27). Catalysed by 4-hydroxybenzoate-CoA ligase: B5T_02169.
- Benzoate => Benzoyl-CoA. ATP + Benzoate + CoA <=> AMP + Diphosphate + Benzoyl-CoA (R01422, EC 6.2.1.25). Catalysed by 4-hydroxybenzoate-CoA ligase: B5T_02169.
- Vanillate => 3,4-Dihydroxybenzoate. Vanillate + Oxygen + NADH + H+ <=> 3,4-Dihydroxybenzoate + NAD+ + H2O + Formaldehyde (R05274, EC 1.14.13.82). Catalysed by vanillate monooxygenase ferredoxin subunit: B5T_01493.
- Links Ferulate and Feruloyl-CoA. Ferulate + CoA + ATP <=> Feruloyl-CoA + Products of ATP breakdown (R05744, EC 6.2.1.34). Catalysed by trans-feruloyl-CoA synthase: B5T_00482, B5T_01883.
- Phenol => Catechol. Phenol + Oxygen + NADPH + H+ <=> Catechol + NADP+ + H2O (R00815, EC 1.14.13.7). Catalysed by phenol 2-monooxygenase (NADPH): B5T_03289.
- Phenol => 4-Hydroxybenzoate. 4-Hydroxybenzoate <=> Phenol + CO2 (R01238, EC 4.1.1.61). Catalysed by flavin prenyltransferase: B5T_01060, B5T_02867.
- Thiobenzamide => Thiobenzamide S-oxide. Thiobenzamide + Oxygen + NADPH + H+ <=> Thiobenzamide S-oxide + NADP+ + H2O (R07836, EC 1.14.13.-). Catalysed by monooxygenase: B5T_00581, B5T_04029.
- Thiobenzamide S-oxide => Thiobenzamide S,S-dioxide. Thiobenzamide S-oxide + NADPH + H+ + Oxygen <=> Thiobenzamide S,S-dioxide + NADP+ + H2O (R07837, EC 1.14.13.-). Catalysed by monooxygenase: B5T_00581, B5T_04029.
- Benzonitrile => Benzoate. Benzonitrile + 2 H2O <=> Benzoate + Ammonia (R05591, EC 3.5.5.1). Catalysed by nitrilase: B5T_01628, B5T_02898.
- Benzamide => Benzoate. Benzamide + H2O <=> Benzoate + Ammonia (R05590, EC 3.5.1.4). Catalysed by amidase: B5T_00050, B5T_00414, amiE (B5T_01053), B5T_02177, B5T_02458, amiE (B5T_02561), B5T_03893, B5T_03983, B5T_04060.
- 2-Pyrone-4,6-dicarboxylate => (1E)-4-Oxobut-1-ene-1,2,4-tricarboxylate. 2-Pyrone-4,6-dicarboxylate + H2O <=> (1E)-4-Oxobut-1-ene-1,2,4-tricarboxylate (R04277, EC 3.1.1.57). Catalysed by 2-pyrone-4,6-dicarboxylate lactonase: B5T_01356.
